Organism: Citrullus lanatus subsp. vulgaris cv. Charleston Gray
Source: WatermelonCyc enzyme list, placed on PMN pathways by enzyme name (computationally predicted pathway/genome database)

Steps:
1. β-D-fructofuranose 1,6-bisphosphate + H2O => β-D-fructofuranose 6-phosphate + phosphate (EC 3.1.3.11; location: periplasm (sensu Gram-negative Bacteria), cytosol)
   enzyme: fructose-1,6-bisphosphatase, encoded by CLCG08G003550, CLCG04G007360, CLCG09G016120
   follows step 4
2. an [HPr protein]-Nπ-phospho-L-histidine [in] + D-glucopyranose [out] => D-glucopyranose 6-phosphate [in] + an [HPr]-L-histidine [in] (EC 2.7.1.199; location: inner membrane (sensu Gram-negative Bacteria))
   no enzyme is linked to this step in the database
3. α-D-glucose 6-phosphate <=> β-D-fructofuranose 6-phosphate (EC 5.3.1.9)
   enzyme: glucose-6-phosphate isomerase, encoded by CLCG08G011800, CLCG08G015170
4. ATP + β-D-fructofuranose 6-phosphate => H+ + ADP + β-D-fructofuranose 1,6-bisphosphate (EC 2.7.1.11)
   enzyme: 6-phosphofructokinase, encoded by CLCG11G005340, CLCG03G015980, CLCG07G013400, CLCG07G013440, CLCG07G016970, CLCG01G021080, CLCG08G014870, CLCG10G008720
   follows step 1
5. β-D-fructofuranose 1,6-bisphosphate <=> glycerone phosphate + D-glyceraldehyde 3-phosphate (EC 4.1.2.13)
   enzyme: fructose-bisphosphate aldolase, encoded by CLCG10G019280, CLCG11G003870, CLCG04G009790, CLCG01G005990, CLCG09G021610
6. glycerone phosphate <=> D-glyceraldehyde 3-phosphate (EC 5.3.1.1)
   enzyme: triose-phosphate isomerase, encoded by CLCG04G004870, CLCG02G011400, CLCG02G020140
7. D-glyceraldehyde 3-phosphate + phosphate + NAD+ <=> H+ + 3-phospho-D-glyceroyl phosphate + NADH (EC 1.2.1.12)
   enzyme: glyceraldehyde-3-phosphate dehydrogenase, encoded by CLCG11G006840, CLCG11G018880, CLCG02G018680, CLCG03G003570, CLCG05G012430, CLCG09G022760
   follows step 5
8. 3-phospho-D-glyceroyl phosphate + ADP <=> 3-phospho-D-glycerate + ATP (EC 2.7.2.3)
   enzyme: phosphoglycerate kinase, encoded by CLCG10G020170, CLCG02G018670, CLCG09G022730
9. 3-phospho-D-glycerate <=> 2-phospho-D-glycerate (EC 5.4.2.11)
   enzyme: phosphoglycerate mutase, encoded by CLCG01G018930, CLCG08G010960, CLCG01G002460
10. 3-phospho-D-glycerate <=> 2-phospho-D-glycerate (EC 5.4.2.12)
   enzyme: 2,3-bisphosphoglycerate-independent phosphoglycerate mutase, encoded by CLCG11G005190, CLCG04G005090
   follows step 8
11. 2-phospho-D-glycerate <=> phosphoenolpyruvate + H2O (EC 4.2.1.11)
   enzyme: enolase, encoded by CLCG06G015210, CLCG04G009740, CLCG03G001020, CLCG03G001050
   follows step 9
12. H+ + phosphoenolpyruvate + ADP => pyruvate + ATP (EC 2.7.1.40)
   enzyme: pyruvate kinase, encoded by CLCG06G006570, CLCG11G012790, CLCG04G009680, CLCG02G024460, CLCG05G008570, CLCG09G012250, CLCG10G009990
   follows step 13
13. H2O + pyruvate + ATP <=> 2 H+ + phosphate + phosphoenolpyruvate + AMP (EC 2.7.9.2)
   no enzyme is linked to this step in the database

Genes (46): CLCG08G003550, CLCG04G007360, CLCG09G016120, CLCG08G011800, CLCG08G015170, CLCG11G005340, CLCG03G015980, CLCG07G013400, CLCG07G013440, CLCG07G016970, CLCG01G021080, CLCG08G014870, CLCG10G008720, CLCG10G019280, CLCG11G003870, CLCG04G009790, CLCG01G005990, CLCG09G021610, CLCG04G004870, CLCG02G011400, CLCG02G020140, CLCG11G006840, CLCG11G018880, CLCG02G018680, CLCG03G003570, CLCG05G012430, CLCG09G022760, CLCG10G020170, CLCG02G018670, CLCG09G022730, CLCG01G018930, CLCG08G010960, CLCG01G002460, CLCG11G005190, CLCG04G005090, CLCG06G015210, CLCG04G009740, CLCG03G001020, CLCG03G001050, CLCG06G006570, CLCG11G012790, CLCG04G009680, CLCG02G024460, CLCG05G008570, CLCG09G012250, CLCG10G009990

The pathway described above is: glycolysis I (from glucose 6-phosphate)

Identifier: GLYCOLYSIS
Synonyms: Embden-Meyerhof pathway; Embden-Meyerhof-Parnas pathway; EMP pathway; glycolysis (plastidic)
Pathway class: Glycolysis
Linked pathways: pyruvate -> pyruvate decarboxylation to acetyl CoA -> Amino Acid Biosynthesis; 3-phospho-D-glycerate -> L-serine biosynthesis I; β-D-fructofuranose 6-phosphate -> D-allose degradation -> D-mannose degradation -> D-sorbitol degradation II
Evidence in the reference record: experimental

Summary (from the reference record of this pathway):
General Information: The glycolysis pathway represented here is also known as the 'Embden-Meyerhof-Parnas pathway'. First identified in yeast cells and mammalian tissue, it is now also seen as the 'central' metabolic pathway in plants, and can be found, if at least in part, in all organisms. Glycolysis has evolved as a catabolic anaerobic pathway that fulfills two essential functions: i) it oxidizes hexoses to generate ATP, reductants and pyruvate, and ii) it is an amphibolic pathway (pathway that involves both catabolism and anabolism) because it can reversibly produce hexoses from various low-molecular weight molecules. The ultimate purpose of the pathway is to convert carbon in its reduced form in storage carbohydrates (e.g. glycogen, starch and simpler carbohydrates such as sucrose, D-glucose and D-galactose). In plants, glycolysis is the predominant pathway fueling respiration (see TCA cycle II (plants and fungi)) because, unlike animal mitochondria, plant mitochondria rarely respire fatty acids. In plants, this pathway occurs in two different subcellular locations: the cytosol and plastids, which are the sites of sucrose degradation III (sucrose invertase) and starch degradation I, respectively. Whereas the plastidic glycolysis pathway (this pathway) is identical to the conventional microbial glycolysis, the cytosolic pathway (see glycolysis IV (plant cytosol)) is slightly modified. These pathways can interact with one another though the action of highly selective transporters present in the inner plastid envelope. In chloroplasts in the dark, as well as in plastids of non-photosynthetic tissues, the primary function of glycolysis I (from glucose 6-phosphate) is the degradation of starch to generate carbon skeletons, reductants and ATP for anabolic pathways such as that of fatty acid biosynthesis initiation I via pyruvate decarboxylation to acetyl CoA. In the cytosol, the same products are generated from the degradation of sucrose via glycolysis IV (plant cytosol). In developing oil seeds, phosphoenoylpyruvate derived from glycolysis IV (plant cytosol) is transported from the cytosol to plastids, where it is further converted to pyruvate then acetyl-CoA to fuel fatty acid and oil biosynthesis[PMID 17892448, 17557808]. The pathway starts with β-D-glucose 6-phosphate, which is made available from a variety of sources (in the plant plastids, it results from starch degradation I). The first committed step of glycolysis is the reversible conversion of β-D-glucose 6-phosphate into β-D-fructofuranose 6-phosphate by an hexose phosphate isomerase, which changes the pyranose configuration of glucose into the furanose configuration of fructose. The second step is catalyzed by a phosphofructokinase in the presence of ATP; this step is irreversible (in the cytosol of plants, see sucrose degradation III (sucrose invertase), an alternative enzyme uses diphosphate instead of ATP). The third step is catalyzed by an aldolase which cleaves fructose 1,6-bisphosphate into interconvertable (they are keto-enol tautomers) two three-carbon fragments: D-glyceraldehyde 3-phosphate and dihydroxyacetone phosphate. The interconversion of these tautomers is facilitated by a triose phosphate isomerase. The following reaction, which adds one phosphate residue to D-glyceraldehyde 3-phosphate to form 1,3-bisphospho-D-glycerate, is freely reversible and requires NAD+ and phosphate. The next step releases one molecule of ATP during the conversion of 1,3-bisphospho-D-glycerate into 3-phospho-D-glycerate by a Mg2+-dependent glyceraldehyde-3-phosphate kinase. The next step requires little energy change and leads to the reversible transfer of a phosphate group from the 3- to the 2-hydroxyl group of glycerate, leading to the formation of 2-phospho-D-glycerate. The removal of a molecule of water by an enolase in the presence of Mg2+ converts 2-phospho-D-glycerate into phosphoenolpyruvate (PEP). The final step of glycolysis involves the ketolization of PEP to pyruvate by a pyruvate kinase, leading to the release of a molecule of ATP. Note on the sucrose-starch relationship: Sucrose and starch biosyntheses are compartmentalized. Sucrose is synthesized in the cytosol, whereas starch is produced in the plastids. The two metabolic route intersect however at the level of 3-phospho-D-glycerate, which can be translocated across the chloroplast membrane via a 3PGA/Pi translocator.
